# GSVIVG01009801001 targets (part 1 of 2)

Organism: Vitis vinifera
Source: PlantRegMap
Method: promoter scan with the factor's binding motif, no further support

Genes with the motif in their promoter (2438):
GSVIVG01033003001, GSVIVG01029163001, GSVIVG01032734001, GSVIVG01019725001, GSVIVG01001433001, GSVIVG01006894001, GSVIVG01021449001, GSVIVG01011007001, GSVIVG01003715001, GSVIVG01031267001, GSVIVG01003776001, GSVIVG01004789001, GSVIVG01025237001, GSVIVG01027409001, GSVIVG01028326001, GSVIVG01031246001, GSVIVG01033466001, GSVIVG01014650001, GSVIVG01031928001, GSVIVG01015236001, GSVIVG01034882001, GSVIVG01007891001, GSVIVG01013987001, GSVIVG01009318001, GSVIVG01031001001,
GSVIVG01016815001, GSVIVG01018131001, GSVIVG01032797001, GSVIVG01036278001, GSVIVG01032376001, GSVIVG01025055001, GSVIVG01035177001, GSVIVG01012300001, GSVIVG01019099001, GSVIVG01001509001, GSVIVG01001693001, GSVIVG01028695001, GSVIVG01007766001, GSVIVG01025623001, GSVIVG01013550001, GSVIVG01009081001, GSVIVG01030833001, GSVIVG01022524001, GSVIVG01016722001, GSVIVG01016564001, GSVIVG01020570001, GSVIVG01029460001, GSVIVG01032942001, GSVIVG01034628001, GSVIVG01033696001,
GSVIVG01011943001, GSVIVG01025064001, GSVIVG01011168001, GSVIVG01023259001, GSVIVG01024656001, GSVIVG01017835001, GSVIVG01033357001, GSVIVG01017814001, GSVIVG01007375001, GSVIVG01003749001, GSVIVG01003156001, GSVIVG01012446001, GSVIVG01034903001, GSVIVG01024201001, GSVIVG01008391001, GSVIVG01011893001, GSVIVG01011886001, GSVIVG01025401001, GSVIVG01017048001, GSVIVG01024619001, GSVIVG01024530001, GSVIVG01013286001, GSVIVG01035837001, GSVIVG01029930001, GSVIVG01035728001,
GSVIVG01012661001, GSVIVG01021425001, GSVIVG01016962001, GSVIVG01013839001, GSVIVG01008489001, GSVIVG01007603001, GSVIVG01008733001, GSVIVG01016300001, GSVIVG01024039001, GSVIVG01007545001, GSVIVG01027637001, GSVIVG01008336001, GSVIVG01007963001, GSVIVG01033480001, GSVIVG01025432001, GSVIVG01010326001, GSVIVG01029219001, GSVIVG01003548001, GSVIVG01016360001, GSVIVG01000871001, GSVIVG01017545001, GSVIVG01001198001, GSVIVG01025424001, GSVIVG01018875001, GSVIVG01030192001,
GSVIVG01004978001, GSVIVG01001328001, GSVIVG01005153001, GSVIVG01031953001, GSVIVG01001903001, GSVIVG01019447001, GSVIVG01017753001, GSVIVG01031135001, GSVIVG01027058001, GSVIVG01027653001, GSVIVG01001973001, GSVIVG01007781001, GSVIVG01027440001, GSVIVG01018280001, GSVIVG01038492001, GSVIVG01015466001, GSVIVG01031727001, GSVIVG01005266001, GSVIVG01016667001, GSVIVG01015384001, GSVIVG01031884001, GSVIVG01034148001, GSVIVG01035650001, GSVIVG01025494001, GSVIVG01034756001,
GSVIVG01037112001, GSVIVG01036918001, GSVIVG01034788001, GSVIVG01036525001, GSVIVG01015313001, GSVIVG01033730001, GSVIVG01021239001, GSVIVG01005722001, GSVIVG01001971001, GSVIVG01016335001, GSVIVG01015596001, GSVIVG01016221001, GSVIVG01012120001, GSVIVG01025288001, GSVIVG01028056001, GSVIVG01035331001, GSVIVG01030491001, GSVIVG01007048001, GSVIVG01000689001, GSVIVG01001308001, GSVIVG01032966001, GSVIVG01028432001, GSVIVG01008547001, GSVIVG01017543001, GSVIVG01036981001,
GSVIVG01019841001, GSVIVG01015884001, GSVIVG01016297001, GSVIVG01008481001, GSVIVG01013288001, GSVIVG01001434001, GSVIVG01029902001, GSVIVG01031770001, GSVIVG01030484001, GSVIVG01021298001, GSVIVG01034241001, GSVIVG01009500001, GSVIVG01026050001, GSVIVG01020684001, GSVIVG01003424001, GSVIVG01027582001, GSVIVG01022805001, GSVIVG01015292001, GSVIVG01009374001, GSVIVG01024154001, GSVIVG01033884001, GSVIVG01024907001, GSVIVG01031247001, GSVIVG01031138001, GSVIVG01029126001,
GSVIVG01035014001, GSVIVG01019710001, GSVIVG01032154001, GSVIVG01026852001, GSVIVG01012159001, GSVIVG01034955001, GSVIVG01023089001, GSVIVG01012249001, GSVIVG01002667001, GSVIVG01035441001, GSVIVG01033976001, GSVIVG01035253001, GSVIVG01017924001, GSVIVG01006794001, GSVIVG01010906001, GSVIVG01006947001, GSVIVG01035563001, GSVIVG01026372001, GSVIVG01004733001, GSVIVG01008789001, GSVIVG01006203001, GSVIVG01028315001, GSVIVG01009876001, GSVIVG01013726001, GSVIVG01022252001,
GSVIVG01024531001, GSVIVG01032860001, GSVIVG01025784001, GSVIVG01008166001, GSVIVG01028392001, GSVIVG01030208001, GSVIVG01036669001, GSVIVG01036081001, GSVIVG01026845001, GSVIVG01029151001, GSVIVG01037055001, GSVIVG01017190001, GSVIVG01016621001, GSVIVG01007754001, GSVIVG01036775001, GSVIVG01011052001, GSVIVG01014850001, GSVIVG01020183001, GSVIVG01007833001, GSVIVG01031231001, GSVIVG01003371001, GSVIVG01023129001, GSVIVG01009581001, GSVIVG01003168001, GSVIVG01012723001,
GSVIVG01009450001, GSVIVG01026973001, GSVIVG01009967001, GSVIVG01010491001, GSVIVG01038192001, GSVIVG01000026001, GSVIVG01037101001, GSVIVG01001260001, GSVIVG01009904001, GSVIVG01014701001, GSVIVG01013544001, GSVIVG01028265001, GSVIVG01006294001, GSVIVG01000040001, GSVIVG01036053001, GSVIVG01001638001, GSVIVG01038501001, GSVIVG01017376001, GSVIVG01030994001, GSVIVG01005136001, GSVIVG01036248001, GSVIVG01036351001, GSVIVG01004080001, GSVIVG01032571001, GSVIVG01021420001,
GSVIVG01005814001, GSVIVG01016666001, GSVIVG01016848001, GSVIVG01021568001, GSVIVG01035514001, GSVIVG01018745001, GSVIVG01033823001, GSVIVG01019917001, GSVIVG01009177001, GSVIVG01001028001, GSVIVG01035528001, GSVIVG01019379001, GSVIVG01023743001, GSVIVG01030118001, GSVIVG01036538001, GSVIVG01033810001, GSVIVG01023903001, GSVIVG01002271001, GSVIVG01038486001, GSVIVG01032812001, GSVIVG01021538001, GSVIVG01012160001, GSVIVG01003666001, GSVIVG01009353001, GSVIVG01037188001,
GSVIVG01033259001, GSVIVG01035974001, GSVIVG01000415001, GSVIVG01031718001, GSVIVG01036215001, GSVIVG01011279001, GSVIVG01008928001, GSVIVG01018077001, GSVIVG01035427001, GSVIVG01020165001, GSVIVG01019629001, GSVIVG01031605001, GSVIVG01033216001, GSVIVG01024786001, GSVIVG01027355001, GSVIVG01037945001, GSVIVG01013160001, GSVIVG01015411001, GSVIVG01034163001, GSVIVG01007670001, GSVIVG01033923001, GSVIVG01024559001, GSVIVG01018161001, GSVIVG01025063001, GSVIVG01007583001,
GSVIVG01033007001, GSVIVG01015363001, GSVIVG01008529001, GSVIVG01035066001, GSVIVG01018803001, GSVIVG01010948001, GSVIVG01019535001, GSVIVG01018878001, GSVIVG01001666001, GSVIVG01017340001, GSVIVG01026770001, GSVIVG01017206001, GSVIVG01031159001, GSVIVG01025497001, GSVIVG01024075001, GSVIVG01025019001, GSVIVG01011543001, GSVIVG01006978001, GSVIVG01037140001, GSVIVG01037851001, GSVIVG01008311001, GSVIVG01001980001, GSVIVG01015422001, GSVIVG01021947001, GSVIVG01011324001,
GSVIVG01030931001, GSVIVG01015021001, GSVIVG01024339001, GSVIVG01034700001, GSVIVG01033445001, GSVIVG01009763001, GSVIVG01014585001, GSVIVG01029438001, GSVIVG01004803001, GSVIVG01032197001, GSVIVG01020171001, GSVIVG01020023001, GSVIVG01009871001, GSVIVG01011438001, GSVIVG01020511001, GSVIVG01038383001, GSVIVG01033875001, GSVIVG01025128001, GSVIVG01020352001, GSVIVG01003859001, GSVIVG01035131001, GSVIVG01019018001, GSVIVG01035036001, GSVIVG01022404001, GSVIVG01001479001,
GSVIVG01028033001, GSVIVG01034463001, GSVIVG01019932001, GSVIVG01007244001, GSVIVG01033920001, GSVIVG01019391001, GSVIVG01005286001, GSVIVG01013705001, GSVIVG01009103001, GSVIVG01038713001, GSVIVG01032074001, GSVIVG01035031001, GSVIVG01025362001, GSVIVG01014240001, GSVIVG01010995001, GSVIVG01019565001, GSVIVG01011620001, GSVIVG01006231001, GSVIVG01000454001, GSVIVG01032339001, GSVIVG01000460001, GSVIVG01016751001, GSVIVG01007847001, GSVIVG01032832001, GSVIVG01028324001,
GSVIVG01004309001, GSVIVG01023081001, GSVIVG01029392001, GSVIVG01021377001, GSVIVG01024160001, GSVIVG01007943001, GSVIVG01023689001, GSVIVG01004097001, GSVIVG01016497001, GSVIVG01013702001, GSVIVG01031712001, GSVIVG01031447001, GSVIVG01031841001, GSVIVG01014488001, GSVIVG01029102001, GSVIVG01018660001, GSVIVG01009226001, GSVIVG01000074001, GSVIVG01027147001, GSVIVG01031342001, GSVIVG01026927001, GSVIVG01015493001, GSVIVG01031134001, GSVIVG01029696001, GSVIVG01035401001,
GSVIVG01037400001, GSVIVG01018936001, GSVIVG01027854001, GSVIVG01013362001, GSVIVG01016467001, GSVIVG01022868001, GSVIVG01038798001, GSVIVG01012655001, GSVIVG01010987001, GSVIVG01019227001, GSVIVG01022232001, GSVIVG01028316001, GSVIVG01016225001, GSVIVG01013156001, GSVIVG01025548001, GSVIVG01022117001, GSVIVG01027019001, GSVIVG01009232001, GSVIVG01029339001, GSVIVG01018226001, GSVIVG01029122001, GSVIVG01019870001, GSVIVG01016342001, GSVIVG01017099001, GSVIVG01018838001,
GSVIVG01027916001, GSVIVG01004252001, GSVIVG01028827001, GSVIVG01029319001, GSVIVG01001304001, GSVIVG01008810001, GSVIVG01004915001, GSVIVG01021533001, GSVIVG01028829001, GSVIVG01032213001, GSVIVG01008962001, GSVIVG01029822001, GSVIVG01006689001, GSVIVG01024269001, GSVIVG01012140001, GSVIVG01028035001, GSVIVG01035577001, GSVIVG01031454001, GSVIVG01037865001, GSVIVG01014673001, GSVIVG01035981001, GSVIVG01034629001, GSVIVG01022201001, GSVIVG01012654001, GSVIVG01029260001,
GSVIVG01030815001, GSVIVG01010181001, GSVIVG01028882001, GSVIVG01016596001, GSVIVG01031629001, GSVIVG01014236001, GSVIVG01016723001, GSVIVG01035598001, GSVIVG01035010001, GSVIVG01036891001, GSVIVG01015232001, GSVIVG01036408001, GSVIVG01000755001, GSVIVG01016700001, GSVIVG01021015001, GSVIVG01029798001, GSVIVG01009381001, GSVIVG01022808001, GSVIVG01016705001, GSVIVG01009893001, GSVIVG01006300001, GSVIVG01027153001, GSVIVG01009583001, GSVIVG01020852001, GSVIVG01033646001,
GSVIVG01009556001, GSVIVG01011565001, GSVIVG01025073001, GSVIVG01008349001, GSVIVG01007192001, GSVIVG01018916001, GSVIVG01027010001, GSVIVG01031035001, GSVIVG01033453001, GSVIVG01019856001, GSVIVG01003094001, GSVIVG01026353001, GSVIVG01010616001, GSVIVG01011853001, GSVIVG01015626001, GSVIVG01038668001, GSVIVG01000580001, GSVIVG01003718001, GSVIVG01019759001, GSVIVG01009631001, GSVIVG01016199001, GSVIVG01025079001, GSVIVG01036228001, GSVIVG01031558001, GSVIVG01035035001,
GSVIVG01001661001, GSVIVG01017525001, GSVIVG01027015001, GSVIVG01004631001, GSVIVG01025485001, GSVIVG01019430001, GSVIVG01024021001, GSVIVG01022366001, GSVIVG01012919001, GSVIVG01032801001, GSVIVG01026435001, GSVIVG01011757001, GSVIVG01028091001, GSVIVG01003720001, GSVIVG01014320001, GSVIVG01009889001, GSVIVG01017003001, GSVIVG01023583001, GSVIVG01019284001, GSVIVG01008490001, GSVIVG01016257001, GSVIVG01017933001, GSVIVG01020929001, GSVIVG01030073001, GSVIVG01031471001,
GSVIVG01020924001, GSVIVG01024799001, GSVIVG01022616001, GSVIVG01001467001, GSVIVG01006680001, GSVIVG01031776001, GSVIVG01000809001, GSVIVG01021905001, GSVIVG01019393001, GSVIVG01026443001, GSVIVG01012244001, GSVIVG01029446001, GSVIVG01027912001, GSVIVG01029158001, GSVIVG01017852001, GSVIVG01009747001, GSVIVG01009065001, GSVIVG01033462001, GSVIVG01027570001, GSVIVG01010752001, GSVIVG01017291001, GSVIVG01020164001, GSVIVG01014349001, GSVIVG01016387001, GSVIVG01000020001,
GSVIVG01007644001, GSVIVG01010500001, GSVIVG01001650001, GSVIVG01026156001, GSVIVG01009644001, GSVIVG01026264001, GSVIVG01033910001, GSVIVG01027890001, GSVIVG01024573001, GSVIVG01036922001, GSVIVG01009687001, GSVIVG01025715001, GSVIVG01032395001, GSVIVG01030232001, GSVIVG01012622001, GSVIVG01018165001, GSVIVG01023285001, GSVIVG01021970001, GSVIVG01024061001, GSVIVG01015874001, GSVIVG01025110001, GSVIVG01024006001, GSVIVG01001165001, GSVIVG01018743001, GSVIVG01035592001,
GSVIVG01031711001, GSVIVG01003765001, GSVIVG01034486001, GSVIVG01011037001, GSVIVG01028386001, GSVIVG01015672001, GSVIVG01015573001, GSVIVG01019826001, GSVIVG01008656001, GSVIVG01033406001, GSVIVG01038228001, GSVIVG01008173001, GSVIVG01032785001, GSVIVG01025800001, GSVIVG01014799001, GSVIVG01018012001, GSVIVG01015825001, GSVIVG01023991001, GSVIVG01014441001, GSVIVG01019648001, GSVIVG01013935001, GSVIVG01019222001, GSVIVG01018504001, GSVIVG01030681001, GSVIVG01036825001,
GSVIVG01028356001, GSVIVG01016275001, GSVIVG01013350001, GSVIVG01028734001, GSVIVG01013340001, GSVIVG01016390001, GSVIVG01031732001, GSVIVG01035494001, GSVIVG01033428001, GSVIVG01018184001, GSVIVG01003181001, GSVIVG01036627001, GSVIVG01009388001, GSVIVG01029461001, GSVIVG01031978001, GSVIVG01014647001, GSVIVG01032652001, GSVIVG01018296001, GSVIVG01022679001, GSVIVG01004323001, GSVIVG01015382001, GSVIVG01021790001, GSVIVG01015082001, GSVIVG01020091001, GSVIVG01024537001,
GSVIVG01027464001, GSVIVG01023159001, GSVIVG01000542001, GSVIVG01013201001, GSVIVG01019914001, GSVIVG01003349001, GSVIVG01024120001, GSVIVG01031225001, GSVIVG01025034001, GSVIVG01016180001, GSVIVG01002020001, GSVIVG01032796001, GSVIVG01021061001, GSVIVG01015556001, GSVIVG01027936001, GSVIVG01012068001, GSVIVG01000127001, GSVIVG01030893001, GSVIVG01025322001, GSVIVG01004867001, GSVIVG01035306001, GSVIVG01018949001, GSVIVG01025396001, GSVIVG01003502001, GSVIVG01027564001,
GSVIVG01008590001, GSVIVG01009312001, GSVIVG01035123001, GSVIVG01022113001, GSVIVG01001779001, GSVIVG01016164001, GSVIVG01026966001, GSVIVG01011963001, GSVIVG01016492001, GSVIVG01021928001, GSVIVG01025131001, GSVIVG01025653001, GSVIVG01017378001, GSVIVG01026052001, GSVIVG01025855001, GSVIVG01037186001, GSVIVG01033063001, GSVIVG01036094001, GSVIVG01016814001, GSVIVG01016567001, GSVIVG01017167001, GSVIVG01028226001, GSVIVG01001074001, GSVIVG01027026001, GSVIVG01018516001,
GSVIVG01015067001, GSVIVG01017736001, GSVIVG01034191001, GSVIVG01017010001, GSVIVG01015293001, GSVIVG01033112001, GSVIVG01026851001, GSVIVG01032211001, GSVIVG01037113001, GSVIVG01034331001, GSVIVG01012827001, GSVIVG01029860001, GSVIVG01018567001, GSVIVG01028084001, GSVIVG01011149001, GSVIVG01028651001, GSVIVG01024643001, GSVIVG01018810001, GSVIVG01034895001, GSVIVG01014974001, GSVIVG01020766001, GSVIVG01018920001, GSVIVG01027920001, GSVIVG01034504001, GSVIVG01009341001,
GSVIVG01014185001, GSVIVG01007760001, GSVIVG01018775001, GSVIVG01013735001, GSVIVG01006784001, GSVIVG01026248001, GSVIVG01037540001, GSVIVG01024045001, GSVIVG01023935001, GSVIVG01001687001, GSVIVG01021253001, GSVIVG01037367001, GSVIVG01014403001, GSVIVG01020584001, GSVIVG01014022001, GSVIVG01015788001, GSVIVG01011546001, GSVIVG01007074001, GSVIVG01032752001, GSVIVG01015164001, GSVIVG01022620001, GSVIVG01008850001, GSVIVG01028683001, GSVIVG01020642001, GSVIVG01038638001,
GSVIVG01022428001, GSVIVG01028325001, GSVIVG01021960001, GSVIVG01023093001, GSVIVG01027007001, GSVIVG01010307001, GSVIVG01037476001, GSVIVG01019980001, GSVIVG01014444001, GSVIVG01015488001, GSVIVG01038575001, GSVIVG01025708001, GSVIVG01016740001, GSVIVG01004715001, GSVIVG01004117001, GSVIVG01026267001, GSVIVG01028934001, GSVIVG01026969001, GSVIVG01022061001, GSVIVG01035231001, GSVIVG01018919001, GSVIVG01026489001, GSVIVG01013339001, GSVIVG01028819001, GSVIVG01011478001,
GSVIVG01038726001, GSVIVG01029796001, GSVIVG01022072001, GSVIVG01037667001, GSVIVG01014548001, GSVIVG01034475001, GSVIVG01030946001, GSVIVG01024739001, GSVIVG01001853001, GSVIVG01031709001, GSVIVG01031259001, GSVIVG01006485001, GSVIVG01010280001, GSVIVG01010060001, GSVIVG01015284001, GSVIVG01023046001, GSVIVG01036152001, GSVIVG01032720001, GSVIVG01023932001, GSVIVG01005992001, GSVIVG01034600001, GSVIVG01029277001, GSVIVG01025172001, GSVIVG01017760001, GSVIVG01020608001,
GSVIVG01018154001, GSVIVG01019982001, GSVIVG01014405001, GSVIVG01033465001, GSVIVG01037051001, GSVIVG01020265001, GSVIVG01018623001, GSVIVG01035266001, GSVIVG01017656001, GSVIVG01019427001, GSVIVG01038634001, GSVIVG01024042001, GSVIVG01001713001, GSVIVG01003753001, GSVIVG01016679001, GSVIVG01008479001, GSVIVG01009803001, GSVIVG01018030001, GSVIVG01028110001, GSVIVG01009712001, GSVIVG01030810001, GSVIVG01009128001, GSVIVG01012219001, GSVIVG01004104001, GSVIVG01013136001,
GSVIVG01010480001, GSVIVG01023021001, GSVIVG01027506001, GSVIVG01025574001, GSVIVG01021069001, GSVIVG01010108001, GSVIVG01026455001, GSVIVG01016286001, GSVIVG01025866001, GSVIVG01021561001, GSVIVG01009717001, GSVIVG01022087001, GSVIVG01006043001, GSVIVG01004073001, GSVIVG01025259001, GSVIVG01003545001, GSVIVG01000213001, GSVIVG01011468001, GSVIVG01009245001, GSVIVG01016111001, GSVIVG01036955001, GSVIVG01020789001, GSVIVG01008725001, GSVIVG01029571001, GSVIVG01024224001,
GSVIVG01038238001, GSVIVG01009677001, GSVIVG01017691001, GSVIVG01015233001, GSVIVG01005284001, GSVIVG01000374001, GSVIVG01024017001, GSVIVG01010599001, GSVIVG01023972001, GSVIVG01022714001, GSVIVG01008797001, GSVIVG01001346001, GSVIVG01025303001, GSVIVG01030603001, GSVIVG01025446001, GSVIVG01033852001, GSVIVG01021262001, GSVIVG01023076001, GSVIVG01013463001, GSVIVG01016304001, GSVIVG01025291001, GSVIVG01003674001, GSVIVG01016498001, GSVIVG01032474001, GSVIVG01034121001,
GSVIVG01032885001, GSVIVG01000192001, GSVIVG01007701001, GSVIVG01015630001, GSVIVG01006537001, GSVIVG01024179001, GSVIVG01011561001, GSVIVG01018278001, GSVIVG01022393001, GSVIVG01006254001, GSVIVG01032276001, GSVIVG01003148001, GSVIVG01036211001, GSVIVG01020335001, GSVIVG01020578001, GSVIVG01024253001, GSVIVG01019448001, GSVIVG01011460001, GSVIVG01030708001, GSVIVG01032653001, GSVIVG01019249001, GSVIVG01014953001, GSVIVG01025341001, GSVIVG01009584001, GSVIVG01036257001,
GSVIVG01008406001, GSVIVG01021271001, GSVIVG01026616001, GSVIVG01003777001, GSVIVG01031806001, GSVIVG01019484001, GSVIVG01008803001, GSVIVG01025284001, GSVIVG01003836001, GSVIVG01027942001, GSVIVG01016477001, GSVIVG01015122001, GSVIVG01014053001, GSVIVG01035685001, GSVIVG01021894001, GSVIVG01008834001, GSVIVG01021627001, GSVIVG01026078001, GSVIVG01037840001, GSVIVG01015009001, GSVIVG01009730001, GSVIVG01016222001, GSVIVG01029958001, GSVIVG01030942001, GSVIVG01012741001,
GSVIVG01006593001, GSVIVG01009464001, GSVIVG01025681001, GSVIVG01009192001, GSVIVG01008978001, GSVIVG01034155001, GSVIVG01009360001, GSVIVG01000118001, GSVIVG01030426001, GSVIVG01027100001, GSVIVG01030216001, GSVIVG01012686001, GSVIVG01012019001, GSVIVG01025392001, GSVIVG01036557001, GSVIVG01031777001, GSVIVG01038478001, GSVIVG01018950001, GSVIVG01009728001, GSVIVG01003984001, GSVIVG01023142001, GSVIVG01031366001, GSVIVG01008069001, GSVIVG01033793001, GSVIVG01025926001,
GSVIVG01006444001, GSVIVG01011002001, GSVIVG01020310001, GSVIVG01019442001, GSVIVG01006340001, GSVIVG01011376001, GSVIVG01033179001, GSVIVG01009951001, GSVIVG01003927001, GSVIVG01029790001, GSVIVG01011806001, GSVIVG01006145001, GSVIVG01029816001, GSVIVG01001989001, GSVIVG01015381001, GSVIVG01011482001, GSVIVG01017680001, GSVIVG01006693001, GSVIVG01007818001, GSVIVG01008105001, GSVIVG01028469001, GSVIVG01032610001, GSVIVG01026481001, GSVIVG01029396001, GSVIVG01038760001,
GSVIVG01021807001, GSVIVG01016128001, GSVIVG01000524001, GSVIVG01020548001, GSVIVG01023697001, GSVIVG01016879001, GSVIVG01021083001, GSVIVG01007995001, GSVIVG01015301001, GSVIVG01024841001, GSVIVG01005878001, GSVIVG01017147001, GSVIVG01018095001, GSVIVG01026584001, GSVIVG01007271001, GSVIVG01009914001, GSVIVG01019491001, GSVIVG01033405001, GSVIVG01000219001, GSVIVG01017832001, GSVIVG01000483001, GSVIVG01018918001, GSVIVG01022894001, GSVIVG01032656001, GSVIVG01008930001,
GSVIVG01035292001, GSVIVG01035432001, GSVIVG01014962001, GSVIVG01017339001, GSVIVG01033973001, GSVIVG01021167001, GSVIVG01031954001, GSVIVG01013805001, GSVIVG01033678001, GSVIVG01026648001, GSVIVG01006277001, GSVIVG01024425001, GSVIVG01009968001, GSVIVG01021771001, GSVIVG01008668001, GSVIVG01000866001, GSVIVG01022737001, GSVIVG01009002001, GSVIVG01026499001, GSVIVG01003201001, GSVIVG01010652001, GSVIVG01018890001, GSVIVG01019096001, GSVIVG01015769001, GSVIVG01032458001,
GSVIVG01033786001, GSVIVG01008264001, GSVIVG01020658001, GSVIVG01007888001, GSVIVG01015181001, GSVIVG01008238001, GSVIVG01038080001, GSVIVG01018462001, GSVIVG01007660001, GSVIVG01008319001, GSVIVG01021001001, GSVIVG01016657001, GSVIVG01011455001, GSVIVG01034173001, GSVIVG01030140001, GSVIVG01021091001, GSVIVG01031203001, GSVIVG01031737001, GSVIVG01031970001, GSVIVG01008180001, GSVIVG01018940001, GSVIVG01024056001, GSVIVG01009680001, GSVIVG01009221001, GSVIVG01026612001,
GSVIVG01015590001, GSVIVG01032440001, GSVIVG01002344001, GSVIVG01023493001, GSVIVG01031221001, GSVIVG01001951001, GSVIVG01030973001, GSVIVG01008036001, GSVIVG01013561001, GSVIVG01035420001, GSVIVG01024181001, GSVIVG01011626001, GSVIVG01003773001, GSVIVG01022091001, GSVIVG01030425001, GSVIVG01006971001, GSVIVG01036035001, GSVIVG01011503001, GSVIVG01019739001, GSVIVG01034334001, GSVIVG01014445001, GSVIVG01011387001, GSVIVG01014028001, GSVIVG01005154001, GSVIVG01001076001,
GSVIVG01025927001, GSVIVG01024380001, GSVIVG01026494001, GSVIVG01002895001, GSVIVG01037789001, GSVIVG01022669001, GSVIVG01025599001, GSVIVG01023902001, GSVIVG01022295001, GSVIVG01019514001, GSVIVG01016951001, GSVIVG01008707001, GSVIVG01003973001, GSVIVG01037206001, GSVIVG01016126001, GSVIVG01021393001, GSVIVG01008623001, GSVIVG01000726001, GSVIVG01018744001, GSVIVG01011808001, GSVIVG01004851001, GSVIVG01023549001, GSVIVG01011842001, GSVIVG01034506001, GSVIVG01031972001,
GSVIVG01012652001, GSVIVG01008058001, GSVIVG01018723001, GSVIVG01022305001, GSVIVG01034881001, GSVIVG01007772001, GSVIVG01016589001, GSVIVG01014127001, GSVIVG01024054001, GSVIVG01022222001, GSVIVG01030203001, GSVIVG01038529001, GSVIVG01014675001, GSVIVG01026580001, GSVIVG01033240001, GSVIVG01009926001, GSVIVG01032065001, GSVIVG01020762001, GSVIVG01015895001, GSVIVG01030189001, GSVIVG01025573001, GSVIVG01000448001, GSVIVG01023343001, GSVIVG01012812001, GSVIVG01011067001,
GSVIVG01033380001, GSVIVG01018793001, GSVIVG01000108001, GSVIVG01013395001, GSVIVG01033834001, GSVIVG01028779001, GSVIVG01032800001, GSVIVG01023033001, GSVIVG01014168001, GSVIVG01003804001, GSVIVG01008095001, GSVIVG01037693001, GSVIVG01037598001, GSVIVG01011251001, GSVIVG01032750001, GSVIVG01012443001, GSVIVG01005079001, GSVIVG01031375001, GSVIVG01026829001, GSVIVG01033970001, GSVIVG01033573001, GSVIVG01027011001, GSVIVG01026408001, GSVIVG01020611001, GSVIVG01012836001,
GSVIVG01022126001, GSVIVG01014005001, GSVIVG01035416001, GSVIVG01026468001, GSVIVG01000109001, GSVIVG01020339001, GSVIVG01020556001, GSVIVG01016556001, GSVIVG01022401001, GSVIVG01011904001, GSVIVG01000091001, GSVIVG01030948001, GSVIVG01009558001, GSVIVG01009721001, GSVIVG01030594001, GSVIVG01004324001, GSVIVG01020933001, GSVIVG01027821001, GSVIVG01008475001, GSVIVG01033319001, GSVIVG01013557001, GSVIVG01032317001, GSVIVG01014553001, GSVIVG01024199001, GSVIVG01026625001,
GSVIVG01027160001, GSVIVG01018776001, GSVIVG01038680001, GSVIVG01004000001, GSVIVG01014611001, GSVIVG01018513001, GSVIVG01017332001, GSVIVG01029150001, GSVIVG01014641001, GSVIVG01033452001, GSVIVG01035686001, GSVIVG01012101001, GSVIVG01029044001, GSVIVG01034755001, GSVIVG01027707001, GSVIVG01012565001, GSVIVG01001162001, GSVIVG01002061001, GSVIVG01002054001, GSVIVG01009395001, GSVIVG01020723001, GSVIVG01005203001, GSVIVG01024385001, GSVIVG01026525001, GSVIVG01035428001,
GSVIVG01014208001, GSVIVG01034989001, GSVIVG01023091001, GSVIVG01037036001, GSVIVG01021808001, GSVIVG01024281001, GSVIVG01016617001, GSVIVG01002468001, GSVIVG01026956001, GSVIVG01036593001, GSVIVG01028552001, GSVIVG01005747001, GSVIVG01037857001, GSVIVG01018573001, GSVIVG01015081001, GSVIVG01021335001, GSVIVG01003416001, GSVIVG01025633001, GSVIVG01031818001, GSVIVG01024473001, GSVIVG01032902001, GSVIVG01033037001, GSVIVG01033021001, GSVIVG01024200001, GSVIVG01032999001,
GSVIVG01037110001, GSVIVG01034681001, GSVIVG01004835001, GSVIVG01033286001, GSVIVG01025268001, GSVIVG01031126001, GSVIVG01028610001, GSVIVG01028877001, GSVIVG01001692001, GSVIVG01033870001, GSVIVG01033447001, GSVIVG01022092001, GSVIVG01008407001, GSVIVG01027122001, GSVIVG01019876001, GSVIVG01011170001, GSVIVG01036220001, GSVIVG01035300001, GSVIVG01021742001, GSVIVG01020614001, GSVIVG01022353001, GSVIVG01013073001, GSVIVG01018992001, GSVIVG01032481001, GSVIVG01009154001
